Organism: Notiomystis cincta. Proteins placed by automatic annotation (unreviewed entries).

Member: cholesterol monooxygenase (side-chain-cleaving) (EC 1.14.15.6). Genes: Cyp11a1_0 (NOTCIN_R08358, A0A7K6VMC3), Cyp11a1_1 (NOTCIN_R15214, A0A7K6VRH7)
  6 reduced [adrenodoxin] + cholesterol + 3 O2 + 6 H(+) = 4-methylpentanal + pregnenolone + 6 oxidized [adrenodoxin] + 4 H2O [RHEA:35739]

Pathway: C21-steroid hormone metabolism (lipid metabolism) in Notiomystis cincta.
